Pyridoxal 5'-phosphate biosynthesis in Fonsecaea pedrosoi CBS 271.37

Class: Cofactor biosynthesis. Proteins placed by automatic annotation (unreviewed entries).

Member: pyridoxal 5'-phosphate synthase (glutamine hydrolyzing) (EC 4.3.3.6). Genes: Z517_10905 (A0A0D2GUU8), Z517_08984 (A0A0D2H3E3)
  aldehydo-D-ribose 5-phosphate + D-glyceraldehyde 3-phosphate + L-glutamine = pyridoxal 5'-phosphate + L-glutamate + phosphate + 3 H2O + H(+) [RHEA:31507]
